One subsystem of Path2Models BMID000000141103, a genome-scale metabolic model of Tribolium castaneum: 32 reactions and 34 genes.
The model assigns no subsystems; reactions are grouped by the KEGG pathway of their KEGG reaction, so a group may be only a fragment of its pathway. Arrows are two-way because the pipeline did not curate directions.

- glycerone phosphate ⇌ D-glyceraldehyde 3-phosphate in the intracellular. D-glyceraldehyde-3-phosphate aldose-ketose-isomerase (EC 5.3.1.1), encoded by Tpi. KEGG R01015.
- H(+) + H2O + D-glucopyranuronate ⇌ myo-inositol + dioxygen in the intracellular. myo-Inositol:oxygen oxidoreductase (EC 1.13.99.1), encoded by Miox. KEGG R01184.
- H2O + 1D-myo-inositol 4-phosphate(2-) ⇌ myo-inositol + phosphate in the intracellular. 1D-myo-Inositol 4-phosphate phosphohydrolase (EC 3.1.3.25), encoded by LOC100141828 or LOC657527 or LOC663675. KEGG R01186.
- H2O + 1D-myo-inositol 3-phosphate(2-) ⇌ myo-inositol + phosphate in the intracellular. 1D-myo-Inositol 3-phosphate phosphohydrolase (EC 3.1.3.25), encoded by LOC100141828 or LOC657527 or LOC663675. KEGG R01187.
- H2O + 1D-myo-inositol 1-phosphate(2-) ⇌ myo-inositol + phosphate in the intracellular. 1D-myo-Inositol 1-phosphate phosphohydrolase (EC 3.1.3.25), encoded by LOC100141828 or LOC657527 or LOC663675. KEGG R01185.
- H(+) + NADH(2-) + 2,4,6/3,5-pentahydroxycyclohexanone ⇌ myo-inositol + NAD(+) in the intracellular. myo-Inositol:NAD+ 2-oxidoreductase (EC 1.1.1.18), encoded by LOC658577. KEGG R01183.
- H(+) + CMP + a 1-phosphatidyl-1D-myo-inositol ⇌ myo-inositol + a CDP-diacylglycerol in the intracellular. CDP-diacylglycerol:myo-inositol 3-phosphatidyltransferase (EC 2.7.8.11), encoded by Pis. KEGG R01802.
- CoA + 3-oxopropanoate + NAD(+) ⇌ NADH(2-) + CO(2) + acetyl-CoA(4-) in the intracellular. 3-Oxopropanoate:NAD+ oxidoreductase (decarboxylating, CoA-acetylating) (EC 1.2.1.-, 1.2.1.18, 1.2.1.27), encoded by LOC663091. KEGG R00705.
- CO(2) + acetyl-CoA(4-) + NADPH ⇌ CoA + 3-oxopropanoate + NADP(+) in the intracellular. 3-Oxopropanoate:NADP+ oxidoreductase (decarboxylating, CoA-acetylating) (EC 1.2.1.-, 1.2.1.18), encoded by LOC663091. KEGG R00706.
- H(+) + NADH(2-) + 2D-2,3,5/4,6-pentahydroxycyclohexanone ⇌ 1D-chiro-inositol + NAD(+) in the intracellular. D-chiro-inositol:NAD+ oxidoreductase (EC 1.1.1.18, 1.1.1.n6), encoded by LOC658577. KEGG R09951.
- H2O + 1-phosphatidyl-1D-myo-inositol 3,4,5-trisphosphate ⇌ 1-phosphatidyl-1D-myo-inositol 3,4-bisphosphate + phosphate in the intracellular. Phosphatidylinositol-3,4,5-trisphosphate 3-phosphohydrolase (EC 3.1.3.67, 3.1.3.86), encoded by Pten. KEGG R04513, R09827.
- H(+) + 1-phosphatidyl-1D-myo-inositol 3,4-bisphosphate + ADP ⇌ ATP + 1-phosphatidyl-1D-myo-inositol 5-phosphate(3-) in the intracellular. ATP:1-phosphatidyl-1D-myo-inositol-5-phosphate 4-phosphotransferase (EC 2.7.1.149), encoded by PIP4K. KEGG R05803.
- H(+) + 1-phosphatidyl-1D-myo-inositol 5-phosphate(3-) + ADP ⇌ ATP + a 1-phosphatidyl-1D-myo-inositol in the intracellular. ATP:1-phosphatidyl-1D-myo-inositol 3-phosphotransferase (EC 2.7.1.137), encoded by Pi3K59F or Pi3K21B. KEGG R03362.
- H(+) + 1-phosphatidyl-1D-myo-inositol 4-phosphate + ADP ⇌ ATP + a 1-phosphatidyl-1D-myo-inositol in the intracellular. ATP:1-Phosphatidyl-1D-myo-inositol 4-phosphotransferase (EC 2.7.1.67), encoded by Pi4KIIalpha or Pi4KIIIalpha or fwd. KEGG R03361.
- H2O + 1-phosphatidyl-1D-myo-inositol 5-phosphate(3-) ⇌ a 1-phosphatidyl-1D-myo-inositol + phosphate in the intracellular. 1-Phosphatidyl-1D-myo-inositol 3-phosphate 3-phosphohydrolase (EC 3.1.3.-, 3.1.3.64), encoded by Pi3K59F. KEGG R03363.
- H(+) + ADP + 1-phosphatidyl-1D-myo-inositol 3,5-bisphosphate ⇌ ATP + 1-phosphatidyl-1D-myo-inositol 5-phosphate(3-) in the intracellular. ATP:1-phosphatidyl-1D-myo-inositol-3-phosphate 5-phosphotransferase (EC 2.7.1.150), encoded by fab1. KEGG R05802.
- H2O + 1-phosphatidyl-1D-myo-inositol 3,4-bisphosphate ⇌ 1-phosphatidyl-1D-myo-inositol 5-phosphate(3-) + phosphate in the intracellular. 1-phosphatidyl-1D-myo-inositol-3,4-bisphosphate 4-phosphohydrolase (EC 3.1.3.66, 3.1.3.78), encoded by LOC655115. KEGG R07299, R08981.
- H2O + 1-phosphatidyl-1D-myo-inositol 3,4-bisphosphate ⇌ 1-phosphatidyl-1D-myo-inositol 4-phosphate + phosphate in the intracellular. Phosphatidyl-myo-inositol-4,5-bisphosphate 4-phosphohydrolase (EC 3.1.3.36, 3.1.3.64), encoded by INPP5E or Synj or Ocrl or PIP5K59B. KEGG R04404, R06875.
- H(+) + 1-phosphatidyl-1D-myo-inositol 3,4-bisphosphate + ADP ⇌ 1-phosphatidyl-1D-myo-inositol 4-phosphate + ATP in the intracellular. ATP:1-phosphatidyl-1D-myo-inositol-4-phosphate 5-phosphotransferase (EC 2.7.1.154, 2.7.1.68), encoded by PIP5K59B or Pi3K68D or INPP5E or Synj or Ocrl or Pi3K21B. KEGG R03469, R05795.
- H2O + 1-phosphatidyl-1D-myo-inositol 3,4-bisphosphate ⇌ H(+) + 1D-myo-inositol 1,4,5-trisphosphate + 1,2-diacyl-sn-glycerol in the intracellular. 1-Phosphatidyl-1D-myo-inositol-4,5-bisphosphate inositoltrisphosphohydrolase (EC 3.1.4.11), encoded by norpA or LOC661312 or Plc21C. KEGG R03435.
- H(+) + 1D-myo-inositol 1,3,4,5-tetrakisphosphate(8-) + ADP ⇌ 1D-myo-inositol 1,4,5-trisphosphate + ATP in the intracellular. ATP:1D-myo-inositol-1,4,5-trisphosphate 3-phosphotransferase (EC 2.7.1.127), encoded by IP3K2 or IP3K1. KEGG R03433.
- H2O + 1D-myo-inositol 1,4,5-trisphosphate ⇌ 1D-myo-inositol 1,4-bisphosphate(4-) + phosphate in the intracellular. D-myo-Inositol-1,4,5-trisphosphate 5-phosphohydrolase (EC 3.1.3.56), encoded by LOC659746 or 5PtaseI. KEGG R03394.
- 1D-myo-inositol 1,4-bisphosphate(4-) + H2O ⇌ 1D-myo-inositol 4-phosphate(2-) + phosphate in the intracellular. D-myo-Inositol-1,4-bisphosphate 1-phosphohydrolase (EC 3.1.3.57), encoded by Ipp. KEGG R03393.
- H(+) + ADP + 1-phosphatidyl-1D-myo-inositol 3,4,5-trisphosphate ⇌ 1-phosphatidyl-1D-myo-inositol 3,4-bisphosphate + ATP in the intracellular. ATP:1-phosphatidyl-1D-myo-inositol-4,5-bisphosphate 3-phosphotransferase (EC 2.7.1.153), encoded by Pi3K92E or Pi3K21B. KEGG R04545.
- H2O + 1D-myo-inositol 1,3,4,5-tetrakisphosphate(8-) ⇌ 1D-myo-inositol 1,3,4-trisphosphate(6-) + phosphate in the intracellular. D-myo-Inositol 1,3,4,5-tetrakisphosphate 5-phosphohydrolase (EC 3.1.3.56), encoded by LOC659746 or 5PtaseI. KEGG R03430.
- H(+) + 1D-myo-inositol 1,3,4,5-tetrakisphosphate(8-) + ADP ⇌ ATP + 1D-myo-inositol 1,3,4-trisphosphate(6-) in the intracellular. ATP:1D-myo-inositol-1,3,4-trisphosphate 5-phosphotransferase (EC 2.7.1.134, 2.7.1.159), encoded by LOC660348. KEGG R03428.
- H(+) + ADP + myo-inositol 1,3,4,6-tetrakisphosphate(8-) ⇌ ATP + 1D-myo-inositol 1,3,4-trisphosphate(6-) in the intracellular. ATP:1D-myo-inositol-1,3,4-trisphosphate 6-phosphotransferase (EC 2.7.1.127, 2.7.1.134, 2.7.1.159), encoded by LOC660348. KEGG R03429.
- H2O + 1D-myo-inositol 1,3,4-trisphosphate(6-) ⇌ D-myo-inositol (3,4)-bisphosphate + phosphate in the intracellular. D-myo-Inositol 1,3,4-trisphosphate 1-phosphohydrolase (EC 3.1.3.57), encoded by Ipp. KEGG R03427.
- H2O + D-myo-inositol (3,4)-bisphosphate ⇌ 1D-myo-inositol 3-phosphate(2-) + phosphate in the intracellular. D-myo-Inositol-3,4-bisphosphate 4-phosphohydrolase (EC 3.1.3.66), encoded by LOC655115. KEGG R04372.
- beta-D-glucose 6-phosphate(2-) ⇌ 1D-myo-inositol 3-phosphate(2-) in the intracellular. 1D-myo-inositol-3-phosphate lyase (isomerizing) (EC 5.5.1.4), encoded by Inos. KEGG R07324.
- H(+) + 1D-myo-inositol hexakisphosphate + ADP ⇌ ATP + myo-inositol 1,3,4,5,6-pentakisphosphate(10-) in the intracellular. ATP:1D-myo-inositol 1,3,4,5,6-pentakisphosphate 2-phosphotransferase (EC 2.7.1.158), encoded by Ipk1. KEGG R05202.
- H(+) + ADP + myo-inositol 1,3,4,5,6-pentakisphosphate(10-) ⇌ 1D-myo-inositol 3,4,5,6-tetrakisphosphate(8-) + ATP in the intracellular. ATP:1D-myo-inositol-3,4,5,6-tetrakisphosphate 1-phosphotransferase (EC 2.7.1.134, 2.7.1.151), encoded by LOC660348. KEGG R03479.

Subsystem: Inositol phosphate metabolism